L-arabinan degradation in Sphingomonas psychrotolerans

Class: Glycan metabolism. Proteins placed by automatic annotation (unreviewed entries).

Other members. Genes: CVN68_09300 (A0A2K8ME67)
